Target: Trh
Organism: Rattus norvegicus (translated from human by orthology)
Identifier: P01150
Protein name: Pro-thyrotropin-releasing hormone

Regulation collected from pathway and interaction resources:
Signalling regulators without a cited paper, each activates Trh: Bdnf, Vip [Wang]
Signalling regulators without a cited paper, each inhibits Trh: Crh, Inhbe, Npy, Pyy [Wang]
D3ZGG0 induces transcription of Trh [ExTRI, GEREDB, PAZAR, TFactS; PMID 11306605, 12089358, 1480171, 16930836, 16936638, 8837332, 9312095, 9605924, 9827656, 11134186, 7565802, 9140079]
Creb1 (Cyclic AMP-responsive element-binding protein 1) induces transcription of Trh [DoRothEA-A, ExTRI, NTNU.Curated, PAZAR, RegNetwork, TRED, TRRUST, DoRothEA confidence A; PMID 11134186, 12113951, 18427988, 20136691, 9827656]
A0A8I5ZW83 induces transcription of Trh [ExTRI, NTNU.Curated; PMID 21182892]
Esr1 induces transcription of Trh [DoRothEA-A, HTRI, HTRIdb, PAZAR, DoRothEA confidence A; PMID 20034404]
Gata2 (Endothelial transcription factor GATA-2) induces transcription of Trh [SIGNOR; PMID 33201916]
Nr3c1 represses transcription of Trh [ExTRI, NTNU.Curated; PMID 20136691]